One subsystem of Gut microbiome atlas model msp_0542, a genome-scale metabolic model of [Clostridiaceae] bacterium CIM:MAG 755 / [Clostridium] sp. CAG:230 (metagenomic species pangenome msp_0542): 12 reactions.
The model file names no subsystems; reactions are grouped by the subsystem or pathway that their identifiers have in BiGG, VMH, KEGG or MetaCyc, so a group may be only a fragment of its pathway.

1. D-Glucitol:NAD+ 2-oxidoreductase, EC 1.1.1.14, 1.1.1.15
   NAD + Sorbitol <=> NADH + H+ + D-Fructose  (cytosol)

2. Protein-N(pai)-phosphohistidine:sugar N(pai)-phosphotransferase, EC 2.7.1.69
   H+ + D-Fructose + Protein N-pros-phosphohistidine => D-fructose-1-phosphate + Protein histidine  (cytosol)

3. ATP:D-fructose-1-phosphate 6-phosphotransferase, EC 2.7.1.56
   ATP + D-fructose-1-phosphate => ADP + D-fructose-1,6-bisphosphate  (cytosol)

4. D-Fructose 1-phosphate D-glyceraldehyde-3-phosphate-lyase, EC 4.1.2.13
   D-fructose-1-phosphate => Glycerone-phosphate + D-Glyceraldehyde  (cytosol)

5. L-Fuculose-1-phosphate lactaldehyde-lyase, EC 4.1.2.17
   L-Fuculose1-phosphate <=> Glycerone-phosphate + L-Lactaldehyde  (cytosol)

6. L-Rhamnulose-1-phosphate lactaldehyde-lyase, EC 4.1.2.19
   L-Rhamnulose 1-phosphate <=> Glycerone-phosphate + L-Lactaldehyde  (cytosol)

7. D-Mannose 6-phosphate 1,6-phosphomutase, EC 5.4.2.8
   D-mannose-6-phosphate <=> D-Mannose1-phosphate  (cytosol)

8. GTP:alpha-D-mannose-1-phosphate guanylyltransferase, EC 2.7.7.13
   GTP + D-Mannose1-phosphate <=> PPi + GDP-mannose  (cytosol)

9. ATP:L-rhamnulose 1-phosphotransferase, EC 2.7.1.5
   ATP + L-Rhamnulose <=> ADP + L-Rhamnulose 1-phosphate  (cytosol)

10. L-Fucose ketol-isomerase, EC 5.3.1.25
   L-Fucose <=> L-Fuculose  (cytosol)

11. ATP:L-fuculose 1-phosphotransferase, EC 2.7.1.51
   ATP + L-Fuculose => ADP + L-Fuculose1-phosphate  (cytosol)

12. L-Rhamnofuranose:NAD+ 1-oxidoreductase, EC 1.1.1.173
   NAD + L-Rhamnofuranose <=> NADH + H+ + L-Rhamno-1,4-lactone  (cytosol)

Subsystem: Fructose and mannose metabolism